Organism: Zostera marina
Source: ZmarinaCyc enzyme list, placed on PMN pathways by enzyme name (computationally predicted pathway/genome database)

Reactions in order:
1. a dolichyl phosphate + UDP-N-acetyl-α-D-glucosamine => N-acetyl-α-D-glucosaminyl-diphosphodolichol + UMP (EC 2.7.8.15)
   no enzyme is linked to this step in the database
2. N-acetyl-α-D-glucosaminyl-diphosphodolichol + UDP-N-acetyl-α-D-glucosamine => N-acetyl-β-D-glucosaminyl-(1→4)-N-acetyl-α-D-glucosaminyl-diphosphodolichol + H+ + UDP (EC 2.4.1.141)
   enzyme: N-acetylglucosaminyldiphosphodolichol N-acetylglucosaminyltransferase, encoded by Zosma03g19130
3. N-acetyl-β-D-glucosaminyl-(1→4)-N-acetyl-α-D-glucosaminyl-diphosphodolichol + GDP-α-D-mannose => β-D-Man-(1→4)-β-D-GlcNAc-(1→4)-α-D-GlcNAc-diphosphodolichol + H+ + GDP (EC 2.4.1.142)
   enzyme: chitobiosyldiphosphodolichol beta-mannosyltransferase, encoded by Zosma01g15920
4. β-D-Man-(1→4)-β-D-GlcNAc-(1→4)-α-D-GlcNAc-diphosphodolichol + GDP-α-D-mannose => α-D-Man-(1→3)-β-D-Man-(1→4)-β-D-GlcNAc-(1→4)-α-D-GlcNAc-diphosphodolichol + H+ + GDP (EC 2.4.1.132)
   enzyme: GDP-Man:Man1GlcNAc2-PP-dolichol alpha-1,3-mannosyltransferase, encoded by Zosma02g14720
5. α-D-Man-(1→3)-β-D-Man-(1→4)-β-D-GlcNAc-(1→4)-α-D-GlcNAc-diphosphodolichol + GDP-α-D-mannose => α-D-Man-(1→3)-[α-D-Man-(1→6)]-α-D-Man-(1→4)-β-D-GlcNAc-(1→4)-α-D-GlcNAc-diphosphodolichol + H+ + GDP (EC 2.4.1.257)
   enzyme: GDP-Man:Man2GlcNAc2-PP-dolichol alpha-1,6-mannosyltransferase, encoded by Zosma02g14720
6. α-D-Man-(1→3)-[α-D-Man-(1→6)]-α-D-Man-(1→4)-β-D-GlcNAc-(1→4)-α-D-GlcNAc-diphosphodolichol + 2 GDP-α-D-mannose => α-D-Man-(1→2)-α-D-Man-(1→2)-α-D-Man-(1→3)-[α-D-Man-(1→6)]-β-D-Man-(1→4)-β-D-GlcNAc-(1→4)-α-D-GlcNAc-diphosphodolichol + 2 GDP + 2 H+ (EC 2.4.1.131)
   enzyme: DP-Man:Man3GlcNAc2-PP-dolichol alpha-1,2-mannosyltransferase, encoded by Zosma03g29690
7. α-D-Man-(1→2)-α-D-Man-(1→2)-α-D-Man-(1→3)-[α-D-Man-(1→6)]-β-D-Man-(1→4)-β-D-GlcNAc-(1→4)-α-D-GlcNAc-diphosphodolichol [in] => α-D-Man-(1→2)-α-D-Man-(1→2)-α-D-Man-(1→3)-[α-D-Man-(1→6)]-β-D-Man-(1→4)-β-D-GlcNAc-(1→4)-α-D-GlcNAc-diphosphodolichol [out]
   no enzyme is linked to this step in the database
8. GDP-α-D-mannose + a dolichyl phosphate => a dolichyl β-D-mannosyl phosphate + GDP (EC 2.4.1.83)
   no enzyme is linked to this step in the database
9. a dolichyl β-D-mannosyl phosphate [in] => a dolichyl β-D-mannosyl phosphate [out]
   no enzyme is linked to this step in the database
10. α-D-Man-(1→2)-α-D-Man-(1→2)-α-D-Man-(1→3)-[α-D-Man-(1→6)]-β-D-Man-(1→4)-β-D-GlcNAc-(1→4)-α-D-GlcNAc-diphosphodolichol + a dolichyl β-D-mannosyl phosphate => α-D-Man-(1→2)-α-D-Man-(1→2)-α-D-Man-(1→3)-[α-D-Man-(1→3)-α-D-Man-(1→6)]-β-D-Man-(1→4)-β-D-GlcNAc-(1→4)-α-D-GlcNAc-diphosphodolichol + a dolichyl phosphate + H+ (EC 2.4.1.258)
   enzyme: dolichyl-P-Man:Man5GlcNAc2-PP-dolichol alpha-1,3-mannosyltransferase, encoded by Zosma01g33560
   follows step 7
11. α-D-Man-(1→2)-α-D-Man-(1→2)-α-D-Man-(1→3)-[α-D-Man-(1→3)-α-D-Man-(1→6)]-β-D-Man-(1→4)-β-D-GlcNAc-(1→4)-α-D-GlcNAc-diphosphodolichol + a dolichyl β-D-mannosyl phosphate => α-D-Man-(1→2)-α-D-Man-(1→2)-α-D-Man-(1→3)-[α-D-Man-(1→2)-α-D-Man-(1→3)-α-D-Man-(1→6)]-β-D-Man-(1→4)-β-D-GlcNAc-(1→4)-α-D-GlcNAc-diphosphodolichol + a dolichyl phosphate + H+ (EC 2.4.1.259)
   enzyme: (mannosyl)6-(N-acetylglucosaminyl)2-diphosphodolichol:dolichyl beta-D-mannosyl phosphate mannosyl transferase, encoded by Zosma189g00050, Zosma04g01100, Zosma03g33590, Zosma06g21570, Zosma06g21580
12. α-D-Man-(1→2)-α-D-Man-(1→2)-α-D-Man-(1→3)-[α-D-Man-(1→2)-α-D-Man-(1→3)-α-D-Man-(1→6)]-β-D-Man-(1→4)-β-D-GlcNAc-(1→4)-α-D-GlcNAc-diphosphodolichol + a dolichyl β-D-mannosyl phosphate => α-D-Man-a-(1→2)-α-D-Man-(1→2)-α-D-Man-(1→3)-[α-D-Man-(1→2)-α-D-Man-(1→3)-[α-D-Man-(1→6)]-α-D-Man-(1→6)]-β-D-Man-(1→4)-β-D-GlcNAc-(1→4)-α-D-GlcNAc-diphosphodolichol + a dolichyl phosphate + H+ (EC 2.4.1.260)
   enzyme: dolichyl-P-Man:Man7GlcNAc2-PP-dolichol alpha-1,6-mannosyltransferase, encoded by Zosma01g21750
13. α-D-Man-a-(1→2)-α-D-Man-(1→2)-α-D-Man-(1→3)-[α-D-Man-(1→2)-α-D-Man-(1→3)-[α-D-Man-(1→6)]-α-D-Man-(1→6)]-β-D-Man-(1→4)-β-D-GlcNAc-(1→4)-α-D-GlcNAc-diphosphodolichol + a dolichyl β-D-mannosyl phosphate => α-D-Man-(1→2)-α-D-Man-(1→2)-α-D-Man-(1→3)-[α-D-Man-(1→2)-α-D-Man-(1→3)-[α-D-Man-(1→2)-α-D-Man-(1→6)]-α-D-Man-(1→6)]-β-D-Man-(1→4)-β-D-GlcNAc-(1→4)-α-D-GlcNAc-diphosphodolichol + a dolichyl phosphate + H+ (EC 2.4.1.261)
   enzyme: (mannosyl)8-(N-acetylglucosaminyl)2-diphosphodolichol:dolichyl beta-D-mannosyl phosphate mannosyl transferase, encoded by Zosma189g00050, Zosma04g01100, Zosma03g33590, Zosma06g21570, Zosma06g21580
14. a dolichyl phosphate + UDP-α-D-glucose => a dolichyl β-D-glucosyl phosphate + UDP (EC 2.4.1.117)
   enzyme: UDP-glucose:dolichyl-phosphate glucosyltransferase, encoded by Zosma02g00470
15. a dolichyl β-D-glucosyl phosphate [in] => a dolichyl β-D-glucosyl phosphate [out]
   no enzyme is linked to this step in the database
16. α-D-Man-(1→2)-α-D-Man-(1→2)-α-D-Man-(1→3)-[α-D-Man-(1→2)-α-D-Man-(1→3)-[α-D-Man-(1→2)-α-D-Man-(1→6)]-α-D-Man-(1→6)]-β-D-Man-(1→4)-β-D-GlcNAc-(1→4)-α-D-GlcNAc-diphosphodolichol + a dolichyl β-D-glucosyl phosphate => α-D-Glc-(1→3)-α-D-Man-(1→2)-α-D-Man-(1→2)-α-D-Man-(1→3)-[α-D-Man-(1→2)-α-D-Man-(1→3)-[α-D-Man-(1→2)-α-D-Man-(1→6)]-α-D-Man-(1→6)]-β-D-Man-(1→4)-β-D-GlcNAc-(1→4)-α-D-GlcNAc-diphosphodolichol + a dolichyl phosphate + H+ (EC 2.4.1.267)
   enzyme: (mannosyl)9-(N-acetylglucosaminyl)2-diphosphodolichol glucosyltransferase, encoded by Zosma01g20100
   follows step 13
17. α-D-Glc-(1→3)-α-D-Man-(1→2)-α-D-Man-(1→2)-α-D-Man-(1→3)-[α-D-Man-(1→2)-α-D-Man-(1→3)-[α-D-Man-(1→2)-α-D-Man-(1→6)]-α-D-Man-(1→6)]-β-D-Man-(1→4)-β-D-GlcNAc-(1→4)-α-D-GlcNAc-diphosphodolichol + a dolichyl β-D-glucosyl phosphate => α-D-Glc-(1→3)-α-D-Glc-(1→3)-α-D-Man-(1→2)-α-D-Man-(1→2)-α-D-Man-(1→3)-[α-D-Man-(1→2)-α-D-Man-(1→3)-[α-D-Man-(1→2)-α-D-Man-(1→6)]-α-D-Man-(1→6)]-β-D-Man-(1→4)-β-D-GlcNAc-(1→4)-α-D-GlcNAc-diphosphodolichol + a dolichyl phosphate + H+ (EC 2.4.1.265)
   no enzyme is linked to this step in the database
18. α-D-Glc-(1→3)-α-D-Glc-(1→3)-α-D-Man-(1→2)-α-D-Man-(1→2)-α-D-Man-(1→3)-[α-D-Man-(1→2)-α-D-Man-(1→3)-[α-D-Man-(1→2)-α-D-Man-(1→6)]-α-D-Man-(1→6)]-β-D-Man-(1→4)-β-D-GlcNAc-(1→4)-α-D-GlcNAc-diphosphodolichol + a dolichyl β-D-glucosyl phosphate => α-D-Glc-(1→2)-α-D-Glc-(1→3)-α-D-Glc-(1→3)-α-D-Man-(1→2)-α-D-Man-(1→2)-α-D-Man-(1→3)-[α-D-Man-(1→2)-α-D-Man-(1→3)-[α-D-Man-(1→2)-α-D-Man-(1→6)]-α-D-Man-(1→6)]-β-D-Man-(1→4)-β-D-GlcNAc-(1→4)-α-D-GlcNAc-diphosphodolichol + a dolichyl phosphate + H+ (EC 2.4.1.256)
   enzyme: dolichyl-P-Glc:Glc2Man9GlcNAc2-PP-dolichol alpha-1,2-glucosyltransferase, encoded by Zosma01g37240
19. α-D-Glc-(1→2)-α-D-Glc-(1→3)-α-D-Glc-(1→3)-α-D-Man-(1→2)-α-D-Man-(1→2)-α-D-Man-(1→3)-[α-D-Man-(1→2)-α-D-Man-(1→3)-[α-D-Man-(1→2)-α-D-Man-(1→6)]-α-D-Man-(1→6)]-β-D-Man-(1→4)-β-D-GlcNAc-(1→4)-α-D-GlcNAc-diphosphodolichol + a [protein]-L-asparagine => a dolichyl diphosphate + Glc3Man9(GlcNAc)2-[protein] [in] + H+ [in] (EC 2.4.99.18)
   no enzyme is linked to this step in the database

Genes (14): Zosma03g19130, Zosma01g15920, Zosma02g14720, Zosma03g29690, Zosma01g33560, Zosma189g00050, Zosma04g01100, Zosma03g33590, Zosma06g21570, Zosma06g21580, Zosma01g21750, Zosma02g00470, Zosma01g20100, Zosma01g37240

The pathway described above is: protein N-glycosylation initial phase (eukaryotic)

Identifier: MANNOSYL-CHITO-DOLICHOL-BIOSYNTHESIS
Synonyms: mannosyl-chito-dolichol biosynthesis; eukaryotic N-linked glycosylation initial steps; dolichyl-diphosphooligosaccharide biosynthesis and attachment
Pathway class: Oligosaccharide Biosynthesis; Protein Glycosylation
Linked pathways: Glc3Man9(GlcNAc)2-[protein] -> protein N-glycosylation (yeast) processing in the ER; UDP-α-D-glucose -> UDP-α-D-glucose biosynthesis I; GDP-α-D-mannose -> GDP-mannose biosynthesis; a dolichyl phosphate -> dolichol and dolichyl phosphate biosynthesis
Evidence in the reference record: experimental
References: PMID 11278778, 10336995, 9878760, 16100113, 15615718, 8472892, 3896128

Summary (from the reference record of this pathway):
General Information: Eukaryotes synthesize asparagine-linked glycans using the lipid-linked precursor, dolichyl-diphosphooligosaccharide. Animals, plants, most fungi, Dictyostelium discoideum (slime mold), and Euglena gracilis use this tetradecasaccharide (14-sugar) precursor, although other protists glycosylate the precursor differently [PMID 15665075, 6088086]. The pathway for N-glycosylation is highly conserved. There is sequence similarity between some of the eukaryotic glycosyltransferases and bacterial transferases involved in murein and lipopolysaccharide biosynthesis. In addition, an N-linked protein glycosylation pathway similar to eukaryotes is found in the archaea (reviewed in [PMID 9878760]). The biosynthetic pathway for this lipid-linked precursor begins with the phosphorylation of dolichol, followed by stepwise addition of sugar residues to form the product dolichyl-diphosphooligosaccharide. This pathway is of particular interest in humans, because defects in the glycosyltransferases involved lead to congenital disorders of glycosylation. The genetic analysis of this pathway in a model organism, the budding yeast Saccharomyces cerevisiae, has helped to elucidate the molecular basis of these disorders (reviewed in [PMID 11306275]). Note that in plants, little information is known concerning the biosynthesis of dolichols [PMID 15336563]. Dolichyl phosphate is the essential carrier lipid for glycosyl residues. Each of the glycosyl residues is added by a specific glycosyltransferase, although not all have been defined [PMID 10517826]. Reactions in this pathway without defined or putative enzymes are indicated as hypothetical. The substrate specificity of these enzymes results in a highly ordered assembly of glycosyl residues [PMID 10336995]. Very little information regarding this pathway is available for the species Arabidopsis thaliana.
